Gut microbiome atlas model msp_1361: Ubiquinone and other terpenoid-quinone biosynthesis
Organism: unclassified Porphyromonas (metagenomic species pangenome msp_1361)
11 reactions.
The model file names no subsystems; reactions are grouped by the subsystem or pathway that their identifiers have in BiGG, VMH, KEGG or MetaCyc, so a group may be only a fragment of its pathway.

1. L-Tyrosine:2-oxoglutarate aminotransferase, EC 2.6.1.1, 2.6.1.1, 2.6.1.9, 2.6.1.5, 2.6.1.57, 2.6.1.9
   2-Oxoglutarate + L-Tyrosine <-> L-Glutamate + p-hydroxyphenylpyruvate  (cytosol)

2. Chorismate hydroxymutase, EC 5.4.4.2, 5.4.99.6
   Chorismate <-> Isochorismate  (cytosol)

3. 2-succinyl-5-enolpyruvyl-6-hydroxy-3-cyclohexene-1-carboxylate, EC 2.2.1.9
   2-Oxoglutarate + H+ + Isochorismate -> CO2 + 2-Succinyl-5-enolpyruvyl-6-hydroxy-3-cyclohexene-1-carboxylate  (cytosol)

4. O-succinylbenzoate-CoA synthase, EC 4.2.1.-, 4.2.1.113
   SHCHC -> H2O + Succinylbenzoate  (cytosol)

5. O-Succinylbenzoate:CoA ligase (AMP-forming), EC 6.2.1.26
   ATP + CoA + H+ + Succinylbenzoate -> PPi + AMP + Succinylbenzoyl-CoA  (cytosol)

6. rxn05024, EC 4.1.3.36
   H+ + Succinylbenzoyl-CoA -> H2O + 1,4-Dihydroxy-2-naphthoyl-CoA  (cytosol)

7. rxn05023, EC 3.1.2.-
   H2O + 1,4-Dihydroxy-2-naphthoyl-CoA -> CoA + H+ + 1-4-Dihydroxy-2-naphthoate  (cytosol)

8. rxn04673, EC 2.5.1.-
   1-4-Dihydroxy-2-naphthoate + Phytyl diphosphate -> CO2 + PPi + H+ + Demethylphylloquinone  (cytosol)

9. rxn04674, EC 2.1.1.-
   S-Adenosyl-L-methionine + Demethylphylloquinone -> S-Adenosyl-homocysteine + H+ + Vitamin K1  (cytosol)

10. rxn03397, EC 2.1.1.-
   S-Adenosyl-L-methionine + 2-Octaprenyl-6-methoxy-1,4-benzoquinone -> S-Adenosyl-homocysteine + H+ + 2-Octaprenyl-3-methyl-6-methoxy-1,4-benzoquinone  (cytosol)

11. s-adenosylmethione:2-demethylmenaquinol methyltransferase, EC 2.1.1.-
   S-Adenosyl-L-methionine + H+ + 2dmmq7 -> S-Adenosyl-homocysteine + mql7  (cytosol)